A KEGG organism pathway
Organism: Acetobacter vaccinii (Prokaryotes > Bacteria > Alphaproteobacteria > Acetobacter)
Genes are placed on KEGG's reference pathway by orthology. The organism may not use every step.
Only part of this genome's gene assignments is listed here.

Reactions:
  L-Alanine <=> D-Alanine (R00401, EC 5.1.1.1). Catalysed by alanine racemase: alr (FLP30_05855).
  D-Glutamine => D-Glutamate. D-Glutamine + H2O <=> D-Glutamate + Ammonia (R01579, EC 3.5.1.2). Catalysed by glutaminase: glsA (FLP30_08715); phosphoribosylformylglycinamidine synthase subunit PurQ / glutaminase: purQ (FLP30_11845).
  meso-2,6-Diaminoheptanedioate => L-Lysine. meso-2,6-Diaminoheptanedioate <=> L-Lysine + CO2 (R00451, EC 4.1.1.20). Catalysed by diaminopimelate decarboxylase: lysA (FLP30_01050).

Name of this pathway: D-Amino acid metabolism - Acetobacter vaccinii
KEGG pathway acek00470
Class: Metabolism > Metabolism of other amino acids
